Organism: Actinomadura soli. Proteins placed by automatic annotation (unreviewed entries).

Sub-pathway: isopentenyl diphosphate from 1-deoxy-D-xylulose 5-phosphate
Step 1 of 6: 1-deoxy-D-xylulose-5-phosphate reductoisomerase (EC 1.1.1.267). Genes: dxr (ETD83_16645, A0A5C4JBJ6)
  2-C-methyl-D-erythritol 4-phosphate + NADP(+) = 1-deoxy-D-xylulose 5-phosphate + NADPH + H(+) [RHEA:13717]
Step 2 of 6: 2-C-methyl-D-erythritol 4-phosphate cytidylyltransferase (EC 2.7.7.60). Genes: ispD (ETD83_10425, A0A5C4JFT7), ispD (ETD83_08045, A0A5C4JG60)
  2-C-methyl-D-erythritol 4-phosphate + CTP + H(+) = 4-CDP-2-C-methyl-D-erythritol + diphosphate [RHEA:13429]
Step 3 of 6: 4-(cytidine 5'-diphospho)-2-C-methyl-D-erythritol kinase (EC 2.7.1.148). Genes: ispE (ETD83_18870, A0A5C4JAD7)
  4-CDP-2-C-methyl-D-erythritol + ATP = 4-CDP-2-C-methyl-D-erythritol 2-phosphate + ADP + H(+) [RHEA:18437]
Step 4 of 6: 2-C-methyl-D-erythritol 2,4-cyclodiphosphate synthase (EC 4.6.1.12). Genes: ispF (ETD83_19950, A0A5C4JA24)
  4-CDP-2-C-methyl-D-erythritol 2-phosphate = 2-C-methyl-D-erythritol 2,4-cyclic diphosphate + CMP [RHEA:23864]
Step 5 of 6: (E)-4-hydroxy-3-methylbut-2-enyl-diphosphate synthase (flavodoxin) (EC 1.17.7.3). Genes: ispG (ETD83_16635, A0A5C4JD66)
  (2E)-4-hydroxy-3-methylbut-2-enyl diphosphate + oxidized [flavodoxin] + H2O + 2 H(+) = 2-C-methyl-D-erythritol 2,4-cyclic diphosphate + reduced [flavodoxin] [RHEA:43604]
Step 6 of 6: 4-hydroxy-3-methylbut-2-enyl diphosphate reductase (EC 1.17.7.4). Genes: ispH (ETD83_32830, A0A5C4J2X7)
  isopentenyl diphosphate + 2 oxidized [2Fe-2S]-[ferredoxin] + H2O = (2E)-4-hydroxy-3-methylbut-2-enyl diphosphate + 2 reduced [2Fe-2S]-[ferredoxin] + 2 H(+) [RHEA:24488]
  dimethylallyl diphosphate + 2 oxidized [2Fe-2S]-[ferredoxin] + H2O = (2E)-4-hydroxy-3-methylbut-2-enyl diphosphate + 2 reduced [2Fe-2S]-[ferredoxin] + 2 H(+) [RHEA:24825]

Pathway: isopentenyl diphosphate biosynthesis via DXP pathway (isoprenoid biosynthesis) in Actinomadura soli.
